A KEGG organism pathway
Organism: Streptomyces flavofungini (Prokaryotes > Bacteria > Actinomycetota > Streptomyces)
The steps and any description are KEGG's general ones. This genome's genes are matched to them by orthology.

Reaction sequence 1
1. Phosphatidate => CDP-diacylglycerol. CTP + Phosphatidate <=> Diphosphate + CDP-diacylglycerol (R01799, EC 2.7.7.41). Catalysed by phosphatidate cytidylyltransferase: QUY26_10260, QUY26_10835.
2. CDP-diacylglycerol => Phosphatidylserine. CDP-diacylglycerol + L-Serine <=> CMP + Phosphatidylserine (R01800, EC 2.7.8.8). Catalysed by CDP-diacylglycerol---serine O-phosphatidyltransferase: pssA (QUY26_07000).
3. Phosphatidylserine => Phosphatidylethanolamine. Phosphatidylserine <=> Phosphatidylethanolamine + CO2 (R02055, EC 4.1.1.65). Catalysed by phosphatidylserine decarboxylase: QUY26_06995.

Further reactions
1,2-Diacyl-sn-glycerol => Phosphatidate. ATP + 1,2-Diacyl-sn-glycerol <=> ADP + Phosphatidate (R02240, EC 2.7.1.107). Catalysed by diacylglycerol kinase (ATP): QUY26_32595.
Phosphatidylcholine => Choline phosphate + 1,2-Diacyl-sn-glycerol. Phosphatidylcholine + H2O <=> 1,2-Diacyl-sn-glycerol + Choline phosphate (R01312, EC 3.1.4.3). Catalysed by phospholipase C: QUY26_06195, QUY26_10970.
sn-Glycero-3-phosphocholine => sn-Glycerol 3-phosphate + Choline. sn-Glycero-3-phosphocholine + H2O <=> Choline + sn-Glycerol 3-phosphate (R01030, EC 3.1.4.46). Catalysed by glycerophosphoryl diester phosphodiesterase: QUY26_00745, QUY26_20085, QUY26_28660, QUY26_30485, QUY26_33240, QUY26_34050, QUY26_35925.
sn-Glycerol 3-phosphate <=> Glycerone phosphate. sn-Glycerol 3-phosphate + NAD+ <=> Glycerone phosphate + NADH + H+ (R00842, EC 1.1.1.94). Catalysed by glycerol-3-phosphate dehydrogenase (NAD(P)+): QUY26_10555, QUY26_40070.
1-Acyl-sn-glycerol 3-phosphate => Phosphatidate. Phosphatidate + CoA <=> 1-Acyl-sn-glycerol 3-phosphate + Acyl-CoA (R02241, EC 2.3.1.51). Catalysed by 1-acyl-sn-glycerol-3-phosphate acyltransferase: QUY26_29505, QUY26_31720, QUY26_33235, QUY26_35235, QUY26_35935.
Glycerone phosphate => sn-Glycerol 1-phosphate. sn-Glycerol 1-phosphate + NAD+ <=> Glycerone phosphate + NADH + H+ (R05679, EC 1.1.1.261). Catalysed by glycerol-1-phosphate dehydrogenase [NAD(P)+]: QUY26_05775.
Glycerone phosphate => sn-Glycerol 1-phosphate. sn-Glycerol 1-phosphate + NADP+ <=> Glycerone phosphate + NADPH + H+ (R05680, EC 1.1.1.261). Catalysed by glycerol-1-phosphate dehydrogenase [NAD(P)+]: QUY26_05775.
sn-Glycerol 3-phosphate <=> Glycerone phosphate. sn-Glycerol 3-phosphate + NADP+ <=> Glycerone phosphate + NADPH + H+ (R00844, EC 1.1.1.94). Catalysed by glycerol-3-phosphate dehydrogenase (NAD(P)+): QUY26_10555, QUY26_40070.
sn-Glycerol 3-phosphate <=> Glycerone phosphate. sn-Glycerol 3-phosphate + FAD <=> Glycerone phosphate + FADH2 (R00848, EC 1.1.5.3). Catalysed by glycerol-3-phosphate dehydrogenase: QUY26_05145, QUY26_15110, QUY26_32440.
Phosphatidylethanolamine => Ethanolamine phosphate + 1,2-Diacyl-sn-glycerol. Phosphatidylethanolamine + H2O <=> 1,2-Diacyl-sn-glycerol + Ethanolamine phosphate (R02052, EC 3.1.4.3). Catalysed by phospholipase C: QUY26_06195, QUY26_10970.
sn-Glycero-3-phosphoethanolamine => Ethanolamine + sn-Glycerol 3-phosphate. sn-Glycero-3-phosphoethanolamine + H2O <=> Ethanolamine + sn-Glycerol 3-phosphate (R01470, EC 3.1.4.46). Catalysed by glycerophosphoryl diester phosphodiesterase: QUY26_00745, QUY26_20085, QUY26_28660, QUY26_30485, QUY26_33240, QUY26_34050, QUY26_35925.
CDP-diacylglycerol => Phosphatidylglycerophosphate. CDP-diacylglycerol + sn-Glycerol 3-phosphate <=> CMP + Phosphatidylglycerophosphate (R01801, EC 2.7.8.5). Catalysed by CDP-diacylglycerol---glycerol-3-phosphate 3-phosphatidyltransferase: pgsA (QUY26_09725).
Phosphatidylglycerol => 1,2-Diacyl-sn-glycerol + 1,2-Diacyl-sn-glycerol. Phosphatidylglycerol + H2O <=> 1,2-Diacyl-sn-glycerol + sn-Glycerol 3-phosphate (R02027, EC 3.1.4.3). Catalysed by phospholipase C: QUY26_06195, QUY26_10970.
CDP-diacylglycerol + Phosphatidylglycerol => Cardiolipin. Phosphatidylglycerol + CDP-diacylglycerol <=> Cardiolipin + CMP (R02030, EC 2.7.8.41). Catalysed by cardiolipin synthase (CMP-forming): QUY26_34285.

Other genes on the map
QUY26_29060: haloacid dehalogenase-like hydrolase [K21830; EC 3.1.3.75]

This pathway is Glycerophospholipid metabolism - Streptomyces flavofungini.
KEGG pathway sfp00564
Class: Metabolism > Lipid metabolism

Modules complete in this genome
Phosphatidylethanolamine (PE) biosynthesis, PA => PS => PE (M00093)
